Organism: Marchantia polymorpha
Source: MapMan bin assignment (PLAZA 5.0)

Component RPC82 (1):
Mapoly0133s0004

Component RPC34 (1):
Mapoly0090s0008

Component RPC31 (1):
Mapoly0123s0021

MapMan bin: RNA biosynthesis > RNA polymerase III-dependent transcription > TFIIIe transcription factor complex
Identifier: 15.4.5
Parent bin: RNA biosynthesis > RNA polymerase III-dependent transcription
Child terms with annotated genes: RNA biosynthesis > RNA polymerase III-dependent transcription > TFIIIe transcription factor complex > component RPC82 (1); RNA biosynthesis > RNA polymerase III-dependent transcription > TFIIIe transcription factor complex > component RPC34 (1); RNA biosynthesis > RNA polymerase III-dependent transcription > TFIIIe transcription factor complex > component RPC31 (1)
